Pathway: Teichoic acid biosynthesis - Phenylobacterium montanum
KEGG pathway caul00552
Organism: Phenylobacterium montanum (Prokaryotes > Bacteria > Alphaproteobacteria > Phenylobacterium)
Genes are placed on KEGG's reference pathway by orthology. The organism may not use every step.
Class: Metabolism > Glycan biosynthesis and metabolism

Reactions
- di-trans,poly-cis-Undecaprenyl diphosphate => di-trans,poly-cis-Undecaprenyl phosphate. di-trans,poly-cis-Undecaprenyl diphosphate + H2O <=> di-trans,poly-cis-Undecaprenyl phosphate + Orthophosphate (R05627, EC 3.6.1.27). Catalysed by undecaprenyl-diphosphatase: KCG34_14100.
